Pathway: Pyrimidine metabolism - Rodentibacter caecimuris
KEGG pathway rhey00240
Organism: Rodentibacter caecimuris (Prokaryotes > Bacteria > other Gammaproteobacteria > Rodentibacter)
Derived from the reference map by orthology, which does not show that the pathway is active here.
Class: Metabolism > Nucleotide metabolism

Pyrimidine deoxyribonucleotide biosynthesis, UDP => dTTP (module M00938, complete in this genome)
(1) UDP => dUDP. dUDP + Thioredoxin disulfide + H2O <=> Thioredoxin + UDP (R02018, EC 1.17.4.1). Catalysed by ribonucleoside-diphosphate reductase alpha chain: nrdA (FEE42_03190); ribonucleoside-diphosphate reductase beta chain: nrdB (FEE42_03195).
(2) dUDP <=> dUTP. ATP + dUDP <=> ADP + dUTP (R02331, EC 2.7.4.6). Catalysed by nucleoside-diphosphate kinase: FEE42_11210.
(3) dUTP => dUMP. dUTP + H2O <=> dUMP + Diphosphate (R02100, EC 3.6.1.23). Catalysed by dUTP diphosphatase: FEE42_05735.
(4) dUMP => dTMP. dUMP + 5,10-Methylenetetrahydrofolate <=> Dihydrofolate + dTMP (R02101, EC 2.1.1.45). Catalysed by thymidylate synthase: FEE42_05845.
(5) dTMP => dTDP. ATP + dTMP <=> ADP + dTDP (R02094, EC 2.7.4.9). Catalysed by dTMP kinase: FEE42_08115.
(6) dTDP <=> dTTP. ATP + dTDP <=> ADP + dTTP (R02093, EC 2.7.4.6). Catalysed by nucleoside-diphosphate kinase: FEE42_11210.

Pyrimidine ribonucleotide biosynthesis, UMP => UDP/UTP,CDP/CTP (module M00052, complete in this genome)
(1) UMP <=> UDP. ATP + UMP <=> ADP + UDP (R00158, EC 2.7.4.22). Catalysed by uridylate kinase: pyrH (FEE42_06365).
(2) UDP <=> UTP. ATP + UDP <=> ADP + UTP (R00156, EC 2.7.4.6). Catalysed by nucleoside-diphosphate kinase: FEE42_11210.
(3) UTP => CTP. ATP + UTP + Ammonia <=> ADP + Orthophosphate + CTP (R00571, EC 6.3.4.2). Catalysed by CTP synthase: pyrG (FEE42_05625). Alternatively: ATP + UTP + L-Glutamine + H2O <=> ADP + Orthophosphate + CTP + L-Glutamate (R00573, EC 6.3.4.2). Catalysed by CTP synthase: pyrG.
(4) CTP <=> CDP. ATP + CDP <=> ADP + CTP (R00570, EC 2.7.4.6). Catalysed by nucleoside-diphosphate kinase: FEE42_11210.

Deoxyribonucleotide biosynthesis, ADP/GDP/CDP/UDP => dATP/dGTP/dCTP/dUTP (module M00053, complete in this genome)
(1) ADP => dADP. dADP + Thioredoxin disulfide + H2O <=> Thioredoxin + ADP (R02017, EC 1.17.4.1). Catalysed by ribonucleoside-diphosphate reductase alpha chain: nrdA; ribonucleoside-diphosphate reductase beta chain: nrdB.
(2) dADP => dATP. ATP + dADP <=> ADP + dATP (R01137, EC 2.7.4.6). Catalysed by nucleoside-diphosphate kinase: FEE42_11210.
(3) New starting compound: GDP => dGDP. dGDP + Thioredoxin disulfide + H2O <=> GDP + Thioredoxin (R02019, EC 1.17.4.1). Catalysed by ribonucleoside-diphosphate reductase alpha chain: nrdA; ribonucleoside-diphosphate reductase beta chain: nrdB.
(4) dGDP => dGTP. ATP + dGDP <=> ADP + dGTP (R01857, EC 2.7.4.6). Catalysed by nucleoside-diphosphate kinase: FEE42_11210.
(5) New starting compound: CDP => dCDP. dCDP + Thioredoxin disulfide + H2O <=> Thioredoxin + CDP (R02024, EC 1.17.4.1). Catalysed by ribonucleoside-diphosphate reductase alpha chain: nrdA; ribonucleoside-diphosphate reductase beta chain: nrdB.
(6) dCDP <=> dCTP. ATP + dCDP <=> ADP + dCTP (R02326, EC 2.7.4.6). Catalysed by nucleoside-diphosphate kinase: FEE42_11210.
(7) New starting compound: UDP => dUDP. Reaction R02018 (nrdA, nrdB), as in step 1 of module M00938.
(8) dUDP <=> dUTP. Reaction R02331 (FEE42_11210), as in step 2 of module M00938.

De novo pyrimidine biosynthesis, glutamine (+ PRPP) => UMP (module M00051, partly present)
(1) L-Glutamine => Carbamoyl phosphate. Reaction R00575. No gene is listed for this step.
(2) Carbamoyl phosphate => N-Carbamoyl-L-aspartate. Reaction R01397. No gene is listed for this step.
(3) N-Carbamoyl-L-aspartate <=> (S)-Dihydroorotate. Reaction R01993. No gene is listed for this step.
(4) (S)-Dihydroorotate <=> Orotate. (S)-Dihydroorotate + Quinone <=> Orotate + Hydroquinone (R01868, EC 1.3.5.2). Catalysed by dihydroorotate dehydrogenase: pyrD (FEE42_01260).
(5) Orotate + 5-Phospho-alpha-D-ribose 1-diphosphate <=> Orotidine 5'-phosphate. Orotidine 5'-phosphate + Diphosphate <=> Orotate + 5-Phospho-alpha-D-ribose 1-diphosphate (R01870, EC 2.4.2.10). Catalysed by orotate phosphoribosyltransferase: pyrE (FEE42_10735).
(6) Orotidine 5'-phosphate => UMP. Orotidine 5'-phosphate <=> UMP + CO2 (R00965, EC 4.1.1.23). Catalysed by orotidine-5'-phosphate decarboxylase: pyrF (FEE42_02930).

Further reactions
3-Ureidopropionate => beta-Alanine. 3-Ureidopropionate + H2O <=> beta-Alanine + CO2 + Ammonia (R00905, EC 3.5.1.6). Catalysed by beta-ureidopropionase / N-carbamoyl-L-amino-acid hydrolase: FEE42_08390.
(R)-3-Ureidoisobutyrate => (R)-3-Amino-2-methylpropanoate. (R)-3-Ureidoisobutyrate + H2O <=> (R)-3-Amino-2-methylpropanoate + CO2 + Ammonia (R04666, EC 3.5.1.6). Catalysed by beta-ureidopropionase / N-carbamoyl-L-amino-acid hydrolase: FEE42_08390.
3-Oxopropanoate => 3-Hydroxypropanoate. 3-Hydroxypropanoate + NADP+ <=> 3-Oxopropanoate + NADPH + H+ (R09289, EC 1.1.1.-). Catalysed by 3-hydroxy acid dehydrogenase / malonic semialdehyde reductase: FEE42_02225.
Uracil => UMP. UMP + Diphosphate <=> Uracil + 5-Phospho-alpha-D-ribose 1-diphosphate (R00966, EC 2.4.2.9). Catalysed by uracil phosphoribosyltransferase: FEE42_05485; pyrimidine operon attenuation protein / uracil phosphoribosyltransferase: pyrR (FEE42_08130).
UMP => Uridine. UMP + H2O <=> Uridine + Orthophosphate (R00963, EC 3.1.3.5). Catalysed by 5'/3'-nucleotidase: surE (FEE42_07710); 5'-nucleotidase / UDP-sugar diphosphatase: FEE42_11770.
Uridine => UMP. ATP + Uridine <=> ADP + UMP (R00964, EC 2.7.1.48). Catalysed by uridine kinase: FEE42_11575.
Uridine => UMP. UTP + Uridine <=> UDP + UMP (R00967). Catalysed by uridine kinase: FEE42_11575.
Uridine => UMP. GTP + Uridine <=> GDP + UMP (R00968, EC 2.7.1.48). Catalysed by uridine kinase: FEE42_11575.
Uridine => UMP. ITP + Uridine <=> IDP + UMP (R00970). Catalysed by uridine kinase: FEE42_11575.
Uridine <=> Uracil. Uridine + Orthophosphate <=> Uracil + alpha-D-Ribose 1-phosphate (R01876, EC 2.4.2.3). Catalysed by uridine phosphorylase: FEE42_08560.
Uridine => UMP. dGTP + Uridine <=> dGDP + UMP (R01880). Catalysed by uridine kinase: FEE42_11575.
Uridine => UMP. dTTP + Uridine <=> dTDP + UMP (R02097). Catalysed by uridine kinase: FEE42_11575.
Uridine => UMP. dCTP + Uridine <=> dCDP + UMP (R02327). Catalysed by uridine kinase: FEE42_11575.
Uridine => UMP. dUTP + Uridine <=> dUDP + UMP (R02332). Catalysed by uridine kinase: FEE42_11575.
dUMP => dUDP. ATP + dUMP <=> ADP + dUDP (R02098, EC 2.7.4.9). Catalysed by dTMP kinase: FEE42_08115.
dUMP => Deoxyuridine. dUMP + H2O <=> Deoxyuridine + Orthophosphate (R02102, EC 3.1.3.5, 3.1.3.89). Catalysed by 5'/3'-nucleotidase: surE; 5'-deoxynucleotidase: FEE42_00295; 5'-nucleotidase / UDP-sugar diphosphatase: FEE42_11770.
Deoxyuridine => dUMP. ATP + Deoxyuridine <=> ADP + dUMP (R02099, EC 2.7.1.21). Catalysed by thymidine kinase: FEE42_06430.
Deoxyuridine <=> Uracil. Deoxyuridine + Orthophosphate <=> Uracil + 2-Deoxy-D-ribose 1-phosphate (R02484, EC 2.4.2.3). Catalysed by uridine phosphorylase: FEE42_08560.
dTMP => Thymidine. dTMP + H2O <=> Thymidine + Orthophosphate (R01569, EC 3.1.3.5, 3.1.3.89). Catalysed by 5'/3'-nucleotidase: surE; 5'-deoxynucleotidase: FEE42_00295; 5'-nucleotidase / UDP-sugar diphosphatase: FEE42_11770.
Thymidine => dTMP. ATP + Thymidine <=> ADP + dTMP (R01567, EC 2.7.1.21). Catalysed by thymidine kinase: FEE42_06430.
dTTP => dTMP. dTTP + H2O <=> dTMP + Diphosphate (R11323, EC 3.6.1.9). Catalysed by nucleoside triphosphate diphosphatase: mazG (FEE42_07465).
UTP => UMP. UTP + H2O <=> UMP + Diphosphate (R00662, EC 3.6.1.9). Catalysed by nucleoside triphosphate diphosphatase: mazG.
UTP => dUTP. UTP + Formate <=> dUTP + CO2 + H2O (R11635, EC 1.1.98.6). Catalysed by ribonucleoside-triphosphate reductase (formate): nrdD (FEE42_11595).
CTP => CMP. CTP + H2O <=> CMP + Diphosphate (R00515, EC 3.6.1.9). Catalysed by nucleoside triphosphate diphosphatase: mazG.
Cytidine => CMP. ATP + Cytidine <=> ADP + CMP (R00513, EC 2.7.1.48). Catalysed by uridine kinase: FEE42_11575.
CMP => Cytidine. CMP + H2O <=> Cytidine + Orthophosphate (R00511, EC 3.1.3.5). Catalysed by 5'/3'-nucleotidase: surE; 5'-nucleotidase / UDP-sugar diphosphatase: FEE42_11770.
Cytidine => CMP. UTP + Cytidine <=> UDP + CMP (R00516). Catalysed by uridine kinase: FEE42_11575.
CMP <=> CDP. ATP + CMP <=> ADP + CDP (R00512, EC 2.7.4.25). Catalysed by CMP/dCMP kinase: FEE42_02955.
dCMP => Deoxycytidine. dCMP + H2O <=> Deoxycytidine + Orthophosphate (R01664, EC 3.1.3.5, 3.1.3.89). Catalysed by 5'/3'-nucleotidase: surE; 5'-deoxynucleotidase: FEE42_00295; 5'-nucleotidase / UDP-sugar diphosphatase: FEE42_11770.
dCMP <=> dCDP. ATP + dCMP <=> ADP + dCDP (R01665, EC 2.7.4.25). Catalysed by CMP/dCMP kinase: FEE42_02955.
2'-Deoxy-5-hydroxymethylcytidine-5'-diphosphate => 2'-Deoxy-5-hydroxymethylcytidine-5'-triphosphate. 2'-Deoxy-5-hydroxymethylcytidine-5'-diphosphate + ATP <=> 2'-Deoxy-5-hydroxymethylcytidine-5'-triphosphate + ADP (R00139, EC 2.7.4.6). Catalysed by nucleoside-diphosphate kinase: FEE42_11210.
Deoxycytidine => Deoxyuridine. Deoxycytidine + H2O <=> Deoxyuridine + Ammonia (R02485, EC 3.5.4.5). Catalysed by cytidine deaminase: cdd (FEE42_02625).
dCTP => dUTP. dCTP + H2O <=> dUTP + Ammonia (R02325, EC 3.5.4.13). Catalysed by dCTP deaminase: FEE42_11570.
Cytidine => CMP. GTP + Cytidine <=> GDP + CMP (R00517, EC 2.7.1.48). Catalysed by uridine kinase: FEE42_11575.
Cytidine => CMP. dATP + Cytidine <=> dADP + CMP (R01548). Catalysed by uridine kinase: FEE42_11575.
Cytidine => Uridine. Cytidine + H2O <=> Uridine + Ammonia (R01878, EC 3.5.4.5). Catalysed by cytidine deaminase: cdd.
Cytidine => CMP. dGTP + Cytidine <=> dGDP + CMP (R02091). Catalysed by uridine kinase: FEE42_11575.
Cytidine => CMP. dCTP + Cytidine <=> dCDP + CMP (R02371). Catalysed by uridine kinase: FEE42_11575.
Cytidine => CMP. dUTP + Cytidine <=> dUDP + CMP (R02372). Catalysed by uridine kinase: FEE42_11575.
CTP => dCTP. CTP + Formate <=> dCTP + CO2 + H2O (R11636, EC 1.1.98.6). Catalysed by ribonucleoside-triphosphate reductase (formate): nrdD.
2',3'-Cyclic UMP => 3'-UMP. 2',3'-Cyclic UMP + H2O <=> 3'-UMP (R03538, EC 3.1.4.16). Catalysed by 2',3'-cyclic-nucleotide 2'-phosphodiesterase / 3'-nucleotidase: cpdB (FEE42_08410).
3'-UMP => Uridine. 3'-UMP + H2O <=> Uridine + Orthophosphate (R01877, EC 3.1.3.6). Catalysed by 2',3'-cyclic-nucleotide 2'-phosphodiesterase / 3'-nucleotidase: cpdB; 5'/3'-nucleotidase: surE.
2',3'-Cyclic CMP => 3'-CMP. 2',3'-Cyclic CMP + H2O <=> 3'-CMP (R03929, EC 3.1.4.16). Catalysed by 2',3'-cyclic-nucleotide 2'-phosphodiesterase / 3'-nucleotidase: cpdB.
3'-CMP => Cytidine. 3'-CMP + H2O <=> Cytidine + Orthophosphate (R02370, EC 3.1.3.6). Catalysed by 2',3'-cyclic-nucleotide 2'-phosphodiesterase / 3'-nucleotidase: cpdB; 5'/3'-nucleotidase: surE.

Compounds on the reference map, across all species
UDP; DNA; RNA; CMP; CTP; L-Glutamine; UTP; Urea; beta-Alanine; UMP; Uracil; CDP; 5-Phospho-alpha-D-ribose 1-diphosphate; Carbamoyl phosphate; Thymine; Thymidine; 3-Oxopropanoate; dCMP; Orotate; Uridine; (S)-Dihydroorotate; dTDP; dTMP; dUMP; Cytosine; Malonate; 5,6-Dihydrouracil; N-Carbamoyl-L-aspartate; dCTP; dTTP; dUTP; Cytidine; Deoxyuridine; 2-Deoxy-D-ribose 1-phosphate; dCDP; Barbiturate; Deoxycytidine; 3',5'-Cyclic CMP; 3-Hydroxypropanoate; Orotidine 5'-phosphate; Pseudouridine 5'-phosphate; (R)-3-Amino-2-methylpropanoate; dUDP; 3'-UMP; Carbamate; Pseudouridine; Methylmalonate; 2',3'-Cyclic CMP; 2',3'-Cyclic UMP; 5-Methylcytosine; 3-Ureidopropionate; 5-Hydroxymethyldeoxycytidylate; 5-Methylbarbiturate; 3'-CMP; P1,P4-Bis(5'-uridyl) tetraphosphate; 2'-Deoxy-5-hydroxymethylcytidine-5'-diphosphate; 2'-Deoxy-5-hydroxymethylcytidine-5'-triphosphate; 3-Oxo-3-ureidopropanoate; (Z)-3-Ureidoacrylate peracid; (Z)-3-Peroxyaminoacrylate; Aminoacrylate; Ureidoacrylate; 3-Oxo-3-ureidoisobutyrate; (R)-5,6-Dihydrothymine; (R)-3-Ureidoisobutyrate; 3',5'-Cyclic UMP

Modules complete in this genome
Pyrimidine ribonucleotide biosynthesis, UMP => UDP/UTP,CDP/CTP (M00052)
Deoxyribonucleotide biosynthesis, ADP/GDP/CDP/UDP => dATP/dGTP/dCTP/dUTP (M00053)
Pyrimidine deoxyribonucleotide biosynthesis, UDP => dTTP (M00938)

Related pathways
Pentose phosphate pathway; Arginine biosynthesis; Alanine, aspartate and glutamate metabolism; Valine, leucine and isoleucine degradation; beta-Alanine metabolism
